Organism: Sediminihaliea albiluteola. Proteins placed by automatic annotation (unreviewed entries).

Sub-pathway: glycine from L-serine
Step 1 of 1: glycine hydroxymethyltransferase (EC 2.1.2.1). Genes: glyA (H2508_00315, A0A7W2YI09)
  (6R)-5,10-methylene-5,6,7,8-tetrahydrofolate + glycine + H2O = (6S)-5,6,7,8-tetrahydrofolate + L-serine [RHEA:15481]

Pathway: glycine biosynthesis (amino-acid biosynthesis) in Sediminihaliea albiluteola.
